One subsystem of Path2Models BMID000000142116, a genome-scale metabolic model of Thermoanaerobacterium saccharolyticum (strain DSM 8691 / JW/SL-YS485): 2 reactions and 3 genes.
The model assigns no subsystems; reactions are grouped by the KEGG pathway of their KEGG reaction, so a group may be only a fragment of its pathway. Arrows are two-way because the pipeline did not curate directions.

1. L-ribulose-5-phosphate 4-epimerase, EC 5.1.3.4
   D-xylulose 5-phosphate(2-) <-> L-ribulose 5-phosphate(2-)  (intracellular)
   Genes: Tsac_1285

2. R07671, EC 2.7.1.69
   ascorbate + Protein N(pi)-phospho-L-histidine <-> Protein histidine + L-ascorbate-6-phosphate  (intracellular)
   Genes: Tsac_0263 or Tsac_0264

Genes: Tsac_1285, Tsac_0263, Tsac_0264

Subsystem: Ascorbate and aldarate metabolism